Protein processing in endoplasmic reticulum - Xylophilus rhododendri
KEGG pathway xyk04141
Organism: Xylophilus rhododendri (Prokaryotes > Bacteria > Betaproteobacteria > Xylophilus)
Projected from a reference pathway through KEGG orthologs, so not all of it need apply to this organism.
Class: Genetic Information Processing > Folding, sorting and degradation

The endoplasmic reticulum (ER) is a subcellular organelle where proteins are folded with the help of lumenal chaperones. Newly synthesized peptides enter the ER via the sec61 pore and are glycosylated. Correctly folded proteins are packaged into transport vesicles that shuttle them to the Golgi complex. Misfolded proteins are retained within the ER lumen in complex with molecular chaperones. Proteins that are terminally misfolded bind to BiP and are directed toward degradation through the proteasome in a process called ER-associated degradation (ERAD). Accumulation of misfolded proteins in the ER causes ER stress and activates a signaling pathway called the unfolded protein response (UPR). In certain severe situations, however, the protective mechanisms activated by the UPR are not sufficient to restore normal ER function and cells die by apoptosis.

Genes
  htpG (GT347_10740): molecular chaperone HtpG [K04079]
  GT347_26140: Hsp20 family protein [K13993]
